Lentinula novae-zelandiae ICMP 18003 (LnoICMP18003A_1)
======================================================

Carbohydrate-active enzymes of this genome, by CAZy family (JGI protein ids).
Taxonomy ID: 42442
Lineage: cellular organisms; Eukaryota; Opisthokonta; Fungi; Dikarya; Basidiomycota; Agaricomycotina; Agaricomycetes; Agaricomycetidae; Agaricales; Marasmiineae; Omphalotaceae; Lentinula
PMID: 33972587
Glycoside Hydrolases (GH) in 261 proteins; GlycosylTransferases (GT) in 84 proteins; Polysaccharide Lyases (PL) in 11 proteins; Carbohydrate Esterases (CE) in 23 proteins; Auxiliary Activitys (AA) in 79 proteins; Carbohydrate-Binding Modules (CBM) in 49 proteins

GH1 (5): 5666; 10762; 6341; 10761; 6340
GH2 (4): 5350; 450; 10190; 5582
GH3 (12): 2662; 5824; 3287; 12019; 2339; 6825; 2600; 6668; 9193; 6208; 6670; 4514
GH5 (16): 6040; 3721; 9393; 9737; 9135; 2929; 6262; 6249; 3720; 6589; 7128; 7813; 11416; 7028; 3751; 8856
GH7 (4): 1001; 1224; 7338; 2065
GH9 (1): 5257
GH10 (1): 2577
GH11 (1): 2606
GH11+CBM1 (1): 605
GH12 (4): 10788; 55; 10385; 10786
GH13 (10): 6533; 1251; 6770; 8926; 7176; 1252; 11431; 6771; 8915; 10794
GH13+CBM20 (1): 1303
GH13+GH133 (1): 288
GH13+GT5 (2): 2883; 7919
GH15 (1): 4681
GH15+CBM20 (4): 1620; 1615; 767; 1616
GH16 (29): 6508; 665; 6096; 2099; 3955; 3618; 5783; 9378; 7986; 5856; 9876; 686; 4585; 8178; 8594; 113; 1958; 11166; 6119; 6106; 3073; 2523; 6316; 9379; 4624; 1171; 4704; 3077; 9941
GH17 (5): 4258; 2556; 11230; 5763; 762
GH18 (12): 3123; 1218; 5961; 5841; 3910; 2914; 3909; 5530; 2896; 10208; 1879; 3114
GH18+CBM5 (2): 2831; 11453
GH18+CBM5+CBM5 (1): 11952
GH20 (4): 930; 1013; 2559; 960
GH23 (1): 9978
GH25 (1): 4810
GH26 (1): 4413
GH27 (5): 5745; 112; 9878; 187; 9925
GH27+CBMnc (1): 841
GH28 (14): 9619; 2676; 2677; 9078; 6575; 9252; 6516; 4328; 11634; 4982; 9515; 10473; 11297; 5470
GH29 (1): 3666
GH30 (3): 1434; 3654; 3587
GH31 (6): 9610; 6877; 10483; 6139; 4149; 3979
GH35 (5): 4442; 4443; 2990; 2089; 11652
GH37 (2): 915; 11278
GH38 (1): 6737
GH39 (1): 828
GH43 (3): 9672; 4266; 11096
GH43+CBM35 (2): 8598; 1028
GH43+CBM91 (1): 2402
GH47 (7): 5309; 4705; 396; 10475; 929; 11742; 443
GH51 (2): 9140; 4245
GH53 (2): 4588; 4580
GH55 (5): 6603; 6606; 6580; 6604; 6605
GH63 (1): 6850
GH71 (10): 8948; 11017; 4855; 4535; 1656; 10860; 10859; 1153; 10838; 2787
GH72+CBM43 (1): 11882
GH74 (1): 12061
GH75 (1): 2161
GH76 (1): 10228
GH78 (2): 11090; 3270
GH79 (8): 1054; 4967; 9109; 757; 8632; 11574; 11526; 4495
GH85 (1): 11336
GH88 (1): 6510
GH92 (5): 1187; 1790; 6255; 11777; 7566
GH93 (1): 4632
GH95 (2): 10821; 4469
GH105 (2): 5616; 5227
GH115 (1): 3878
GH125 (2): 5194; 5193
GH128 (5): 9442; 1691; 5205; 9583; 3403
GH131+CBM1 (2): 3560; 530
GH135 (1): 11603
GH152 (2): 1895; 8925
GH154 (1): 4708
GH195 (2): 3404; 8920
GHnc (14): 1023; 988; 6594; 4893; 5077; 10246; 952; 11665; 4076; 9125; 904; 1762; 6593; 11146
GT1 (8): 2794; 8740; 7034; 4398; 4399; 2772; 11898; 4396
GT2 (13): 6894; 9887; 7538; 8800; 8477; 11738; 4790; 10071; 5353; 6082; 11682; 9797; 1952
GT3 (1): 9470
GT4 (4): 7052; 1247; 162; 10069
GT5 (1): 7175
GT8 (4): 6798; 4901; 8288; 7882
GT15 (11): 9310; 7151; 8522; 9527; 870; 6101; 2495; 1119; 7150; 6861; 7149
GT17 (1): 10443
GT20 (3): 2811; 4717; 4571
GT21 (1): 8183
GT22 (4): 8336; 6419; 10372; 7397
GT24 (1): 4478
GT31 (1): 8046
GT32 (2): 5526; 4692
GT33 (1): 8619
GT35 (1): 11859
GT39 (3): 12084; 3169; 4837
GT48 (2): 9546; 7123
GT49 (1): 1667
GT50 (2): 4753; 7315
GT57 (1): 3516
GT58 (1): 7029
GT59 (1): 8574
GT66 (1): 11385
GT69 (1): 9762
GT90 (4): 2770; 4783; 4782; 10749
GTnc (8): 4780; 4517; 10504; 2098; 5880; 4515; 4902; 2475
PL1 (3): 8888; 1949; 8889
PL4 (1): 1331
PL7 (2): 8717; 1262
PL14 (2): 9624; 6276
PL35 (1): 2398
PL38 (1): 7831
PL42 (1): 11242
CE1 (1): 6585
CE3 (1): 4894
CE4 (5): 318; 11931; 5393; 341; 468
CE8 (3): 2690; 4031; 1968
CE9 (1): 10282
CE12 (2): 8791; 8313
CE15 (1): 599
CE16 (6): 6928; 789; 6927; 7211; 7551; 3719
CEnc (3): 536; 11164; 3566
AA1 (13): 4315; 6233; 9147; 7817; 1797; 1876; 11704; 5669; 4287; 5658; 6103; 2895; 2879
AA2 (5): 1709; 4176; 2045; 2044; 4175
AA3 (33): 1307; 11012; 1974; 3981; 5993; 5078; 928; 1799; 4322; 1687; 2874; 1439; 6710; 2053; 4321; 2081; 5079; 1308; 11775; 7523; 4646; 5903; 312; 7821; 10865; 11783; 9356; 6718; 1297; 6700; 2543; 9033; 7822
AA5 (6): 7405; 2906; 4098; 10296; 2106; 10925
AA6 (2): 1025; 183
AA7 (2): 2038; 2469
AA8+AA3 (2): 10866; 11011
AA9 (9): 4428; 4016; 3021; 3521; 981; 10928; 9397; 4831; 4099
AA9+CBM1 (2): 7586; 7587
AA14 (3): 269; 2552; 6200
CBM1 (1): 5617
CBM1+GH10 (2): 7351; 7967
CBM1+GH5 (4): 11394; 1236; 4070; 11612
CBM1+GH6 (1): 6384
CBM12 (2): 1461; 9770
CBM13 (3): 11599; 8815; 9043
CBM21 (1): 6322
CBM48+GH13 (1): 5726
CBM50 (2): 4605; 1857
CBM50+CBM50 (6): 2936; 10985; 10891; 1590; 1688; 3054
CBM67 (2): 4850; 4981
CBM67+CBM67 (3): 10899; 10965; 388
CBMnc (3): 5413; 11672; 11670